Xylene degradation in Ignisphaera aggregans (strain DSM 17230 / JCM 13409 / AQ1.S1)
Subsystem of Path2Models BMID000000140894, a genome-scale metabolic model of Ignisphaera aggregans (strain DSM 17230 / JCM 13409 / AQ1.S1). It holds 1 reaction and 1 gene.
The model assigns no subsystems; reactions are grouped by the KEGG pathway of their KEGG reaction, so a group may be only a fragment of its pathway. Arrows are two-way because the pipeline did not curate directions.

1. 2-Hydroxy-5-methyl-cis,cis-muconate 2-Oxo-5-methyl-cis-muconate isomerase, EC 5.3.2.-
   2-Hydroxy-5-methyl-cis,cis-muconate <=> 5-methyl-2-oxo-3-hexene-1,6-dioate  (intracellular)
   Genes: Igag_0584
   KEGG R05389